Organism: Setaria viridis
Source: MapMan bin assignment (PLAZA 5.0)

Genes assigned to this bin (1):
- LOC117843705 (protein TPX2)

MapMan bin: Cell cycle organisation > mitosis and meiosis > chromosome segregation > prospindle assembly factor (TPX2)
Identifier: 13.3.2.1
Parent bin: Cell cycle organisation > mitosis and meiosis > chromosome segregation
